Pathway: Nicotinate and nicotinamide metabolism - Augochlora pura
KEGG pathway apur00760
Organism: Augochlora pura (Eukaryotes > Animals > Insects > Hymenoptera)
Projected from a reference pathway through KEGG orthologs, so not all of it need apply to this organism.
Only part of this genome's gene assignments is listed here.
Class: Metabolism > Metabolism of cofactors and vitamins

Reactions:
Deamino-NAD+ => NAD+. ATP + Deamino-NAD+ + L-Glutamine + H2O <=> AMP + Diphosphate + NAD+ + L-Glutamate (R00257, EC 6.3.5.1). Catalysed by NAD+ synthase (glutamine-hydrolysing): Nadsyn (144476894).
Nicotinate D-ribonucleotide <=> Nicotinate. Nicotinate D-ribonucleotide + Diphosphate + ADP + Orthophosphate <=> Nicotinate + 5-Phospho-alpha-D-ribose 1-diphosphate + ATP + H2O + H+ (R01724, EC 6.3.4.21). Catalysed by nicotinate phosphoribosyltransferase: Naprt (144471811).
Nicotinate D-ribonucleotide => Nicotinate D-ribonucleoside. Nicotinate D-ribonucleotide + H2O <=> Nicotinate D-ribonucleoside + Orthophosphate (R03346, EC 3.1.3.5). Catalysed by 5'-nucleotidase: Nt5b (144467679).
NAD+ => NADP+. ATP + NAD+ <=> ADP + NADP+ (R00104, EC 2.7.1.23). Catalysed by NAD+ kinase: 144469206.
NAD+ => Nicotinamide. NAD+ + Histone N6-acetyl-L-lysine + H2O <=> Nicotinamide + Histone-L-lysine + O-Acetyl-ADP-ribose + H+ (R10633, EC 2.3.1.286). Catalysed by NAD-dependent protein deacetylase sirtuin 5: 144469389.
NAD+ => Nicotinamide. NAD+ + Protein N6-acetyl-L-lysine + H2O <=> Nicotinamide + Protein lysine + O-Acetyl-ADP-ribose + H+ (R10634, EC 2.3.1.286). Catalysed by NAD-dependent protein deacetylase sirtuin 5: 144469389.
Nicotinamide D-ribonucleotide => Nicotinamide-beta-riboside. Nicotinamide D-ribonucleotide + H2O <=> Nicotinamide-beta-riboside + Orthophosphate (R02323, EC 3.1.3.5). Catalysed by 5'-nucleotidase: Nt5b.
